Pathway: Two-component system - Leucobacter triazinivorans
KEGG pathway ltr02020
Organism: Leucobacter triazinivorans (Prokaryotes > Bacteria > Actinomycetota > Leucobacter)
Genes are placed on KEGG's reference pathway by orthology. The organism may not use every step.
Class: Environmental Information Processing > Signal transduction

[Interactions and regulation (reference wiring, genes placed by orthology)]
- Orthophosphate is linked to EVS81_06715 [senX3] (relation type not given).
- EVS81_06715 [senX3] activates EVS81_06720 [regX3] by phosphorylation.
- EVS81_06720 [regX3] induces expression of EVS81_06715 [senX3].
- EVS81_06595 [desK] activates EVS81_06590 [desR] by phosphorylation.
- EVS81_06545 [mtrB] activates EVS81_06550 [mtrA] by phosphorylation.
- EVS81_06550 [mtrA] induces expression of dnaA.

[Genes]
- EVS81_06715: histidine kinase [K07768; EC 2.7.13.3]
- EVS81_06720: response regulator transcription factor [K07776]
- EVS81_00940: heme A synthase [K02259; EC 1.17.99.9]
- EVS81_02015: PDZ domain-containing protein [K08372; EC 3.4.21.-]
- EVS81_06545: HAMP domain-containing histidine kinase [K07654; EC 2.7.13.3]
- EVS81_06550: response regulator transcription factor [K07670]
- dnaA (EVS81_08940): chromosomal replication initiator protein DnaA [K02313]
- EVS81_08475: metal ABC transporter substrate-binding protein [K11601]
- EVS81_08480: metal ABC transporter ATP-binding protein [K11603; EC 7.2.2.5]
- EVS81_08485: metal ABC transporter permease [K11602]
- EVS81_04250: D-alanyl-D-alanine carboxypeptidase family protein [K07260; EC 3.4.17.14]
- EVS81_07470: anaerobic C4-dicarboxylate transporter [K07792]
- EVS81_06595: sensor histidine kinase [K07778; EC 2.7.13.3]
- EVS81_06590: response regulator transcription factor [K07693]
- EVS81_06915: pilus assembly protein CpaF [K02283; EC 7.4.2.8]
- EVS81_06910: hypothetical protein [K12510]
- EVS81_03510: glutamine synthetase [K01915; EC 6.3.1.2]
- glnA (EVS81_00470): type I glutamate--ammonia ligase [K01915; EC 6.3.1.2]
- glnA (EVS81_00480): type I glutamate--ammonia ligase [K01915; EC 6.3.1.2]
- EVS81_04960: glutamine synthetase [K01915; EC 6.3.1.2]
- EVS81_12030: glutamine synthetase [K01915; EC 6.3.1.2]
- EVS81_10110: acetyl-CoA C-acyltransferase [K00626; EC 2.3.1.9]
- EVS81_10760: TRAP transporter large permease subunit [K11690]
- EVS81_14295: glutaminase [K01425; EC 3.5.1.2]
- EVS81_15620: cytochrome ubiquinol oxidase subunit I [K00425; EC 7.1.1.7]
- cydB (EVS81_15625): cytochrome d ubiquinol oxidase subunit II [K00426; EC 7.1.1.7]
- EVS81_09065: hypothetical protein [K25307; EC 3.1.3.48]
- EVS81_09930: hypothetical protein [K25307; EC 3.1.3.48]
